Lysine metabolism in Blautia luti ERR1203942
Subsystem of AGORA2 Blautia luti ERR1203942, a genome-scale metabolic model of Blautia luti ERR1203942, version 2.01. It holds 6 reactions and 8 genes.

- LL-2,6-Diaminoheptanedioate + 2-Oxoglutarate ⇌ L-glutamate + H2O + H+ + 2,3,4,5-Tetrahydrodipicolinate in the cytosol. L,L-diaminopimelate aminotransferase (EC 2.6.1.83), encoded by ERR1203942.contigs.RAST.CDS.1448.
- 2-Oxoglutarate + N-Succinyl-LL-2,6-diaminoheptanedioate ⇌ L-glutamate + N-Succinyl-2-L-amino-6-oxoheptanedioate in the cytosol. succinyldiaminopimelate transaminase (EC 2.6.1.17), encoded by ERR1203942.contigs.RAST.CDS.521.
- LL-2,6-Diaminoheptanedioate ⇌ meso-2,6-Diaminoheptanedioate in the cytosol. diaminopimelate epimerase (EC 5.1.1.7), encoded by ERR1203942.contigs.RAST.CDS.244 or ERR1203942.contigs.RAST.CDS.1867.
- meso-2,6-Diaminoheptanedioate + H+ → CO2 + L-lysine in the cytosol. diaminopimelate decarboxylase (EC 4.1.1.20), encoded by ERR1203942.contigs.RAST.CDS.549 or ERR1203942.contigs.RAST.CDS.1338.
- H+ + L-lysine → 1,5-Diaminopentane + CO2 in the cytosol. lysine decarboxylase (EC 4.1.1.18), encoded by ERR1203942.contigs.RAST.CDS.3591 or ERR1203942.contigs.RAST.CDS.1660.
- L-2-Amino-6-oxopimelate → H2O + H+ + 2,3,4,5-Tetrahydrodipicolinate in the cytosol. L-2-Amino-6-oxopimelate conversion to 2,3,4,5-Tetrahydrodipicolinate (spontaneous), no gene assigned.

Genes: ERR1203942.contigs.RAST.CDS.1448, ERR1203942.contigs.RAST.CDS.549, ERR1203942.contigs.RAST.CDS.1338, ERR1203942.contigs.RAST.CDS.244, ERR1203942.contigs.RAST.CDS.1867, ERR1203942.contigs.RAST.CDS.3591, ERR1203942.contigs.RAST.CDS.1660, ERR1203942.contigs.RAST.CDS.521